Organism: Blastococcus mobilis. Proteins placed by automatic annotation (unreviewed entries).

Member: enoyl-[acyl-carrier-protein] reductase (NADH) (EC 1.3.1.9). Genes: SAMN06272737_10129 (A0A238UND5)
  a 2,3-saturated acyl-[ACP] + NAD(+) = a (2E)-enoyl-[ACP] + NADH + H(+) [RHEA:10240]

Pathway: mycolic acid biosynthesis (lipid metabolism) in Blastococcus mobilis.
